One subsystem of Path2Models BMID000000140484, a genome-scale metabolic model of Trichinella spiralis: 18 reactions and 14 genes.
The model assigns no subsystems; reactions are grouped by the KEGG pathway of their KEGG reaction, so a group may be only a fragment of its pathway. Arrows are two-way because the pipeline did not curate directions.

- CoA + acetoacetyl-CoA(4-) ⇌ 2 acetyl-CoA(4-) in the intracellular. Acetyl-CoA:acetyl-CoA C-acetyltransferase (EC 2.3.1.16, 2.3.1.9), encoded by Tsp_06165.
- CoA + 3-oxopropanoate + NAD(+) ⇌ NADH(2-) + CO(2) + acetyl-CoA(4-) in the intracellular. 3-Oxopropanoate:NAD+ oxidoreductase (decarboxylating, CoA-acetylating) (EC 1.2.1.-, 1.2.1.18, 1.2.1.27), encoded by Tsp_04263.
- CO(2) + acetyl-CoA(4-) + NADPH ⇌ CoA + 3-oxopropanoate + NADP(+) in the intracellular. 3-Oxopropanoate:NADP+ oxidoreductase (decarboxylating, CoA-acetylating) (EC 1.2.1.-, 1.2.1.18), encoded by Tsp_04263.
- H(+) + malonyl-CoA(5-) + NADPH ⇌ CoA + 3-oxopropanoate + NADP(+) in the intracellular. 3-oxopropanoate:NADP+ oxidoreductase (CoA-malonylating) (EC 1.2.1.-, 1.2.1.18, 1.2.1.75), encoded by Tsp_04263.
- H(+) + malonyl-CoA(5-) + ADP + phosphate ⇌ acetyl-CoA(4-) + ATP + bicarbonate in the intracellular. Acetyl-CoA:carbon-dioxide ligase (ADP-forming) (EC 6.4.1.2), encoded by Tsp_05000.
- H(+) + (S)-methylmalonyl-CoA(5-) + ADP + phosphate ⇌ ATP + bicarbonate + propionyl-CoA(4-) in the intracellular. Propanoyl-CoA:carbon-dioxide ligase (ADP-forming) (EC 6.4.1.3), encoded by Tsp_04174.
- CoA + NAD(+) + (S)-methylmalonate semialdehyde ⇌ NADH(2-) + CO(2) + propionyl-CoA(4-) in the intracellular. (S)-Methylmalonate semialdehyde:NAD+ oxidoreductase (CoA-propanoylating) (EC 1.2.1.27), encoded by Tsp_04263.
- H(+) + NADH(2-) + (R)-methylmalonyl-CoA(5-) ⇌ CoA + NAD(+) + (S)-methylmalonate semialdehyde in the intracellular. 3-Oxopropanoate:NAD+ oxidoreductase (decarboxylating, CoA-acetylating) (EC 1.2.1.18), encoded by Tsp_04263.
- H(+) + NADH(2-) + 2-oxobutanoate ⇌ 2-hydroxybutyrate + NAD(+) in the intracellular. 2-Hydroxybutyrate:NAD+ oxidoreductase (EC 1.1.1.27), encoded by Tsp_08060.
- H(+) + AMP + propionyl-CoA(4-) ⇌ CoA + propanoyl-AMP(1-) in the intracellular. Propionyladenylate:CoA propionyltransferase (EC 6.2.1.1, 6.2.1.17), encoded by Tsp_00588.
- H(+) + ATP + propionate ⇌ diphosphate(3-) + propanoyl-AMP(1-) in the intracellular. ATP:propanoate adenylyltransferase (EC 2.8.3.1, 6.2.1.1, 6.2.1.17), encoded by Tsp_00588.
- Electron-transferring flavoprotein + propionyl-CoA(4-) ⇌ a reduced electron-transfer flavoprotein + acryloyl-CoA(4-) in the intracellular. Propanoyl-CoA:(acceptor) 2,3-oxidoreductase (EC 1.3.8.7, 1.3.99.3), encoded by Tsp_04159.
- H2O + acryloyl-CoA(4-) ⇌ 3-hydroxypropanoyl-CoA(4-) in the intracellular. 3-Hydroxypropionyl-CoA hydro-lyase (EC 4.2.1.116, 4.2.1.17), encoded by Tsp_06325 or Tsp_09991.
- H(+) + CoA + 3-hydroxypropanoate ⇌ 3-hydroxypropanoyl-CoA(4-) + H2O in the intracellular. R03158 (EC 3.1.2.4), encoded by Tsp_02189.
- ADP + phosphate + succinyl-CoA(5-) ⇌ CoA + succinate(2-) + ATP in the intracellular. Succinate:CoA ligase (ADP-forming) (EC 6.2.1.4, 6.2.1.5), encoded by Tsp_03823 or Tsp_06006.
- H(+) + CoA + succinate(2-) + GTP ⇌ GDP(2-) + phosphate + succinyl-CoA(5-) in the intracellular. Succinate:CoA ligase (GDP-forming) (EC 6.2.1.4), encoded by Tsp_03823 or Tsp_06006.
- succinyl-CoA(5-) ⇌ (R)-methylmalonyl-CoA(5-) in the intracellular. (R)-Methylmalonyl-CoA CoA-carbonylmutase (EC 5.4.99.2), encoded by Tsp_06538.
- (R)-methylmalonyl-CoA(5-) ⇌ (S)-methylmalonyl-CoA(5-) in the intracellular. Methylmalonyl-CoA epimerase (EC 5.1.99.1), encoded by Tsp_10014.

Subsystem: Propanoate metabolism